Lj2g3v1989210 targets (part 2 of 2)
Lotus japonicus, PlantRegMap

Method: promoter motif matches that lie in conserved elements or pass the FunTFBS conservation filter

Targets with a motif in a conserved element, continued:
Lj0g3v0206599, Lj0g3v0210339, Lj0g3v0212409, Lj0g3v0212909, Lj0g3v0214419, Lj0g3v0214569, Lj0g3v0214579, Lj0g3v0214689, Lj0g3v0215399, Lj0g3v0216729, Lj0g3v0217229, Lj0g3v0217489, Lj0g3v0217509, Lj0g3v0219209, Lj0g3v0222179, Lj0g3v0222629, Lj0g3v0223199.2, Lj0g3v0223199.3, Lj0g3v0227039, Lj0g3v0230239, Lj0g3v0230249, Lj0g3v0231089, Lj0g3v0236259, Lj0g3v0237289, Lj0g3v0239079,
Lj0g3v0239769, Lj0g3v0240669, Lj0g3v0240799, Lj0g3v0240869, Lj0g3v0241119, Lj0g3v0241179, Lj0g3v0241199, Lj0g3v0243259, Lj0g3v0244169, Lj0g3v0244719, Lj0g3v0249419, Lj0g3v0250149, Lj0g3v0253109, Lj0g3v0254829, Lj0g3v0257269, Lj0g3v0258009, Lj0g3v0258019, Lj0g3v0258049, Lj0g3v0262629, Lj0g3v0267869, Lj0g3v0268089.2, Lj0g3v0268089.3, Lj0g3v0268939, Lj0g3v0269609, Lj0g3v0270409,
Lj0g3v0270869, Lj0g3v0271099, Lj0g3v0272789.2, Lj0g3v0274109, Lj0g3v0276199, Lj0g3v0277679, Lj0g3v0277689, Lj0g3v0279589, Lj0g3v0280989, Lj0g3v0283479, Lj0g3v0283499, Lj0g3v0285809, Lj0g3v0288809, Lj0g3v0289009, Lj0g3v0289869, Lj0g3v0290469, Lj0g3v0290519, Lj0g3v0290569, Lj0g3v0290579, Lj0g3v0290689, Lj0g3v0290699, Lj0g3v0290889, Lj0g3v0290909, Lj0g3v0291019, Lj0g3v0291029,
Lj0g3v0291279, Lj0g3v0291479, Lj0g3v0291899, Lj0g3v0292009, Lj0g3v0292029, Lj0g3v0292109, Lj0g3v0292689, Lj0g3v0292849, Lj0g3v0292889, Lj0g3v0293009, Lj0g3v0293029, Lj0g3v0293179, Lj0g3v0293229, Lj0g3v0293269, Lj0g3v0293289, Lj0g3v0293369, Lj0g3v0293639, Lj0g3v0293689, Lj0g3v0293699, Lj0g3v0293719, Lj0g3v0293919, Lj0g3v0294069, Lj0g3v0294239, Lj0g3v0294459, Lj0g3v0294629,
Lj0g3v0294639, Lj0g3v0294729, Lj0g3v0294939, Lj0g3v0294969, Lj0g3v0294989, Lj0g3v0295569, Lj0g3v0295779, Lj0g3v0295919, Lj0g3v0296049, Lj0g3v0296139, Lj0g3v0296259, Lj0g3v0296549, Lj0g3v0296559, Lj0g3v0296569, Lj0g3v0296689, Lj0g3v0296959, Lj0g3v0297319, Lj0g3v0297359, Lj0g3v0297499, Lj0g3v0297649, Lj0g3v0297899, Lj0g3v0298169, Lj0g3v0298239, Lj0g3v0298359, Lj0g3v0298479,
Lj0g3v0298709, Lj0g3v0298809, Lj0g3v0298839, Lj0g3v0298929, Lj0g3v0298999, Lj0g3v0299079, Lj0g3v0299609, Lj0g3v0299739, Lj0g3v0300219, Lj0g3v0300389, Lj0g3v0300489, Lj0g3v0300499, Lj0g3v0300819, Lj0g3v0300989, Lj0g3v0301189, Lj0g3v0301199, Lj0g3v0301209, Lj0g3v0301389, Lj0g3v0301489, Lj0g3v0301499, Lj0g3v0301509, Lj0g3v0301799, Lj0g3v0301839, Lj0g3v0301909, Lj0g3v0302159,
Lj0g3v0302189, Lj0g3v0302339, Lj0g3v0302819, Lj0g3v0302959, Lj0g3v0302969, Lj0g3v0303139, Lj0g3v0303409, Lj0g3v0303439, Lj0g3v0303459, Lj0g3v0303629, Lj0g3v0303669, Lj0g3v0304009, Lj0g3v0304019, Lj0g3v0304099, Lj0g3v0304129, Lj0g3v0304179, Lj0g3v0304189, Lj0g3v0304399, Lj0g3v0304499, Lj0g3v0304609, Lj0g3v0304809, Lj0g3v0304829, Lj0g3v0304839, Lj0g3v0305099, Lj0g3v0305169,
Lj0g3v0305259, Lj0g3v0305319, Lj0g3v0305509, Lj0g3v0305959, Lj0g3v0305979, Lj0g3v0306049, Lj0g3v0306059, Lj0g3v0306069, Lj0g3v0306079, Lj0g3v0306429, Lj0g3v0306439, Lj0g3v0306509, Lj0g3v0306549, Lj0g3v0306749, Lj0g3v0306759, Lj0g3v0306889, Lj0g3v0307149, Lj0g3v0307189, Lj0g3v0307199, Lj0g3v0307209, Lj0g3v0307259, Lj0g3v0307269, Lj0g3v0307379, Lj0g3v0307389, Lj0g3v0307629,
Lj0g3v0307799, Lj0g3v0308069, Lj0g3v0308149, Lj0g3v0308289, Lj0g3v0308639, Lj0g3v0308759, Lj0g3v0308819, Lj0g3v0308949, Lj0g3v0309029, Lj0g3v0309059, Lj0g3v0309099, Lj0g3v0309129, Lj0g3v0309139, Lj0g3v0309209, Lj0g3v0309219, Lj0g3v0309229, Lj0g3v0309259, Lj0g3v0309269, Lj0g3v0309279, Lj0g3v0309319, Lj0g3v0309329, Lj0g3v0309399, Lj0g3v0309459, Lj0g3v0309479, Lj0g3v0309509,
Lj0g3v0309699, Lj0g3v0309719, Lj0g3v0309729, Lj0g3v0309739, Lj0g3v0310129, Lj0g3v0310339, Lj0g3v0310349, Lj0g3v0310369, Lj0g3v0310379, Lj0g3v0310409, Lj0g3v0310449, Lj0g3v0311059, Lj0g3v0311069, Lj0g3v0311179, Lj0g3v0311249, Lj0g3v0311279, Lj0g3v0311429, Lj0g3v0311649, Lj0g3v0312009, Lj0g3v0312089, Lj0g3v0312129, Lj0g3v0312139, Lj0g3v0312149, Lj0g3v0312169, Lj0g3v0312179,
Lj0g3v0312189, Lj0g3v0312529, Lj0g3v0312709, Lj0g3v0312759, Lj0g3v0312789, Lj0g3v0313419, Lj0g3v0313489, Lj0g3v0313589, Lj0g3v0313629, Lj0g3v0314129, Lj0g3v0314219, Lj0g3v0314229, Lj0g3v0314599, Lj0g3v0314659, Lj0g3v0314709, Lj0g3v0314719, Lj0g3v0315159, Lj0g3v0315169, Lj0g3v0315249, Lj0g3v0315259, Lj0g3v0315279, Lj0g3v0315419, Lj0g3v0315429, Lj0g3v0315439, Lj0g3v0315469,
Lj0g3v0315489, Lj0g3v0315509, Lj0g3v0315829, Lj0g3v0316139, Lj0g3v0316199, Lj0g3v0316279, Lj0g3v0316289, Lj0g3v0316509, Lj0g3v0316779, Lj0g3v0316799, Lj0g3v0316819, Lj0g3v0316999, Lj0g3v0317069, Lj0g3v0317149, Lj0g3v0317239, Lj0g3v0317409, Lj0g3v0317579, Lj0g3v0317589, Lj0g3v0317609, Lj0g3v0317669, Lj0g3v0317759, Lj0g3v0317919, Lj0g3v0318069, Lj0g3v0318219, Lj0g3v0318329,
Lj0g3v0318559, Lj0g3v0318599, Lj0g3v0318829, Lj0g3v0318879, Lj0g3v0318939, Lj0g3v0319049, Lj0g3v0319079, Lj0g3v0319189, Lj0g3v0319439, Lj0g3v0319509, Lj0g3v0319539, Lj0g3v0320169, Lj0g3v0320349, Lj0g3v0321029, Lj0g3v0321079, Lj0g3v0321099, Lj0g3v0321539, Lj0g3v0321659, Lj0g3v0321779, Lj0g3v0321799, Lj0g3v0321809, Lj0g3v0322009, Lj0g3v0322079, Lj0g3v0322089, Lj0g3v0322119,
Lj0g3v0322149, Lj0g3v0322179, Lj0g3v0322249, Lj0g3v0322289, Lj0g3v0322359, Lj0g3v0322499, Lj0g3v0322509, Lj0g3v0322739, Lj0g3v0322829, Lj0g3v0322839, Lj0g3v0322869, Lj0g3v0322889, Lj0g3v0323039, Lj0g3v0323129, Lj0g3v0323509, Lj0g3v0323579, Lj0g3v0323669, Lj0g3v0323749, Lj0g3v0323919, Lj0g3v0323949, Lj0g3v0323979, Lj0g3v0323989, Lj0g3v0324059, Lj0g3v0324129, Lj0g3v0324159,
Lj0g3v0324179, Lj0g3v0324229, Lj0g3v0324239, Lj0g3v0324309, Lj0g3v0324459, Lj0g3v0324479, Lj0g3v0324679, Lj0g3v0324689, Lj0g3v0324859, Lj0g3v0324869, Lj0g3v0324909, Lj0g3v0324929, Lj0g3v0324989, Lj0g3v0325189, Lj0g3v0325199, Lj0g3v0325369, Lj0g3v0325429, Lj0g3v0325629, Lj0g3v0325669, Lj0g3v0325849, Lj0g3v0326029, Lj0g3v0326359, Lj0g3v0326559, Lj0g3v0326639, Lj0g3v0326699,
Lj0g3v0326759, Lj0g3v0326769, Lj0g3v0326849, Lj0g3v0326959, Lj0g3v0327099, Lj0g3v0327469, Lj0g3v0327619, Lj0g3v0327899, Lj0g3v0327909, Lj0g3v0328069, Lj0g3v0328199, Lj0g3v0328209, Lj0g3v0328389, Lj0g3v0328429, Lj0g3v0328479, Lj0g3v0328679, Lj0g3v0328999, Lj0g3v0329129, Lj0g3v0329139, Lj0g3v0329199, Lj0g3v0329209, Lj0g3v0329219, Lj0g3v0329279, Lj0g3v0329389, Lj0g3v0329409,
Lj0g3v0329459, Lj0g3v0329519, Lj0g3v0329779, Lj0g3v0329789, Lj0g3v0330159, Lj0g3v0330179, Lj0g3v0330189, Lj0g3v0330199, Lj0g3v0330309, Lj0g3v0330649, Lj0g3v0330659, Lj0g3v0330699, Lj0g3v0330799, Lj0g3v0330939, Lj0g3v0330989, Lj0g3v0331119, Lj0g3v0331199, Lj0g3v0331499, Lj0g3v0331509, Lj0g3v0331549, Lj0g3v0331709, Lj0g3v0331849, Lj0g3v0331859, Lj0g3v0332199, Lj0g3v0332629,
Lj0g3v0332709, Lj0g3v0332739, Lj0g3v0332769, Lj0g3v0332779, Lj0g3v0332789, Lj0g3v0332809, Lj0g3v0332819, Lj0g3v0332829, Lj0g3v0332869, Lj0g3v0333349, Lj0g3v0333379, Lj0g3v0333469, Lj0g3v0333579, Lj0g3v0333649, Lj0g3v0333739, Lj0g3v0333779, Lj0g3v0333869, Lj0g3v0333979, Lj0g3v0334319, Lj0g3v0334809, Lj0g3v0334819, Lj0g3v0334869, Lj0g3v0334969, Lj0g3v0335019, Lj0g3v0335049,
Lj0g3v0335069, Lj0g3v0335079, Lj0g3v0335119, Lj0g3v0335169, Lj0g3v0335219, Lj0g3v0335259, Lj0g3v0335269, Lj0g3v0335359, Lj0g3v0335619, Lj0g3v0335629, Lj0g3v0335639, Lj0g3v0335789, Lj0g3v0335809, Lj0g3v0335869, Lj0g3v0335879, Lj0g3v0335939, Lj0g3v0335949, Lj0g3v0336069, Lj0g3v0336249, Lj0g3v0336299, Lj0g3v0336309, Lj0g3v0336509, Lj0g3v0336519, Lj0g3v0336549, Lj0g3v0336559,
Lj0g3v0336619, Lj0g3v0337029, Lj0g3v0337039, Lj0g3v0337119, Lj0g3v0337129, Lj0g3v0337199, Lj0g3v0337319, Lj0g3v0337399, Lj0g3v0337409, Lj0g3v0337429, Lj0g3v0337519, Lj0g3v0337529, Lj0g3v0337659, Lj0g3v0337749, Lj0g3v0337959, Lj0g3v0338099, Lj0g3v0338189, Lj0g3v0338359, Lj0g3v0338409, Lj0g3v0338519, Lj0g3v0338739, Lj0g3v0338949, Lj0g3v0338959, Lj0g3v0339159, Lj0g3v0339389,
Lj0g3v0339509, Lj0g3v0339649, Lj0g3v0339769, Lj0g3v0339859, Lj0g3v0340059, Lj0g3v0340089, Lj0g3v0340179, Lj0g3v0340409, Lj0g3v0340449, Lj0g3v0340579, Lj0g3v0340929, Lj0g3v0341009, Lj0g3v0341049.3, Lj0g3v0341229, Lj0g3v0341729, Lj0g3v0341859, Lj0g3v0342039, Lj0g3v0342059, Lj0g3v0342159, Lj0g3v0342489, Lj0g3v0342579, Lj0g3v0342929, Lj0g3v0342969, Lj0g3v0343069, Lj0g3v0343149,
Lj0g3v0343179, Lj0g3v0343189, Lj0g3v0343199, Lj0g3v0343289, Lj0g3v0343629, Lj0g3v0343669, Lj0g3v0343939, Lj0g3v0343959, Lj0g3v0344039, Lj0g3v0344059, Lj0g3v0344069, Lj0g3v0344209, Lj0g3v0344249, Lj0g3v0344419, Lj0g3v0344569, Lj0g3v0344689, Lj0g3v0345169, Lj0g3v0345399, Lj0g3v0345419, Lj0g3v0345439, Lj0g3v0345499, Lj0g3v0345799, Lj0g3v0346169, Lj0g3v0346239, Lj0g3v0346279,
Lj0g3v0346299, Lj0g3v0346309, Lj0g3v0346459, Lj0g3v0346679, Lj0g3v0346699, Lj0g3v0346789, Lj0g3v0346919, Lj0g3v0347089, Lj0g3v0347119, Lj0g3v0347129, Lj0g3v0347569, Lj0g3v0347779, Lj0g3v0347889, Lj0g3v0347899, Lj0g3v0347949, Lj0g3v0347959, Lj0g3v0348079, Lj0g3v0348249, Lj0g3v0348309, Lj0g3v0348409, Lj0g3v0348429, Lj0g3v0348539, Lj0g3v0348549, Lj0g3v0348619, Lj0g3v0349009,
Lj0g3v0349339, Lj0g3v0349419, Lj0g3v0349669, Lj0g3v0349889, Lj0g3v0349949, Lj0g3v0350139, Lj0g3v0350419, Lj0g3v0350639, Lj0g3v0350649, Lj0g3v0350709, Lj0g3v0350719, Lj0g3v0350959, Lj0g3v0351139, Lj0g3v0351169, Lj0g3v0351249, Lj0g3v0351259, Lj0g3v0351309, Lj0g3v0351669, Lj0g3v0351819, Lj0g3v0352029, Lj0g3v0352079, Lj0g3v0352209, Lj0g3v0352609, Lj0g3v0352719, Lj0g3v0352759,
Lj0g3v0352789, Lj0g3v0352829, Lj0g3v0353019, Lj0g3v0353189, Lj0g3v0353319, Lj0g3v0353339, Lj0g3v0353689, Lj0g3v0353729, Lj0g3v0353759, Lj0g3v0353879, Lj0g3v0353909, Lj0g3v0353929, Lj0g3v0354059, Lj0g3v0354069, Lj0g3v0354099, Lj0g3v0354589, Lj0g3v0354629, Lj0g3v0354879, Lj0g3v0355509, Lj0g3v0355559, Lj0g3v0355719, Lj0g3v0355829, Lj0g3v0356079, Lj0g3v0356219, Lj0g3v0356459,
Lj0g3v0356719, Lj0g3v0356859, Lj0g3v0356869, Lj0g3v0356989, Lj0g3v0357209, Lj0g3v0357279, Lj0g3v0357289, Lj0g3v0357369, Lj0g3v0357509, Lj0g3v0357699, Lj0g3v0357729, Lj0g3v0357789, Lj0g3v0357809, Lj0g3v0357819, Lj0g3v0357889, Lj0g3v0357919, Lj0g3v0357939, Lj0g3v0357949, Lj0g3v0357999, Lj0g3v0358089, Lj0g3v0358109, Lj0g3v0358149, Lj0g3v0358159, Lj0g3v0358199, Lj0g3v0358409,
Lj0g3v0358729, Lj0g3v0358749, Lj0g3v0359049, Lj0g3v0359059, Lj0g3v0359229, Lj0g3v0359239, Lj0g3v0359289, Lj0g3v0359479, Lj0g3v0359759, Lj0g3v0360009, Lj0g3v0360019, Lj0g3v0360069, Lj0g3v0360079, Lj0g3v0360089, Lj0g3v0360539, Lj0g3v0360719, Lj0g3v0360829, Lj0g3v0361039, Lj0g3v0361139, Lj0g3v0361209, Lj0g3v0361639, Lj0g3v0361739, Lj0g3v0361929, Lj0g3v0361979, Lj0g3v0362109,
Lj0g3v0362189, Lj0g3v0362249, Lj0g3v0362299, Lj0g3v0362309, Lj0g3v0362569, Lj0g3v0362849, Lj0g3v0362869, Lj0g3v0362879, Lj0g3v0362939, Lj0g3v0362969, Lj0g3v0363059, Lj0g3v0363299, Lj0g3v0363599, Lj0g3v0363679, Lj0g3v0364129, Lj0g3v0364199, Lj0g3v0364279, Lj0g3v0364339, Lj0g3v0364359, Lj1g3v0052410, Lj1g3v0094970, Lj1g3v0094980, Lj1g3v0095010, Lj1g3v0095040, Lj1g3v0095080,
Lj1g3v0095090, Lj1g3v0095100, Lj1g3v0116390, Lj1g3v0129510, Lj1g3v0129520, Lj1g3v0131210, Lj1g3v0268510, Lj1g3v0268620, Lj1g3v0296920, Lj1g3v0318840, Lj1g3v0426790, Lj1g3v0627420, Lj1g3v0672340, Lj1g3v0775750, Lj1g3v1018980, Lj1g3v1018990, Lj1g3v1032210, Lj1g3v1076690, Lj1g3v1354730, Lj1g3v1362050, Lj1g3v1362110, Lj1g3v1377680, Lj1g3v1388160, Lj1g3v1442470, Lj1g3v1442480,
Lj1g3v1515830, Lj1g3v1582560, Lj1g3v1582570, Lj1g3v1585820, Lj1g3v1648780, Lj1g3v1651330, Lj1g3v1756730, Lj1g3v1781100, Lj1g3v1787420, Lj1g3v1787430, Lj1g3v1788410, Lj1g3v1788420, Lj1g3v1816600, Lj1g3v1816610, Lj1g3v1912870, Lj1g3v1915000, Lj1g3v1932490, Lj1g3v2052990, Lj1g3v2096250, Lj1g3v2100430, Lj1g3v2125960, Lj1g3v2139650, Lj1g3v2139660, Lj1g3v2195310, Lj1g3v2298630,
Lj1g3v2581040, Lj1g3v2739210, Lj1g3v2796640, Lj1g3v2809420, Lj1g3v2811580, Lj1g3v2952250, Lj1g3v2975970, Lj1g3v2975980, Lj1g3v3021180, Lj1g3v3076180, Lj1g3v3330260, Lj1g3v3330570, Lj1g3v3330620, Lj1g3v3330640, Lj1g3v3330650, Lj1g3v3386950, Lj1g3v3389010, Lj1g3v3443790, Lj1g3v3556960, Lj1g3v3592770, Lj1g3v3642070, Lj1g3v3704970, Lj1g3v3704980, Lj1g3v3716420, Lj1g3v3833570,
Lj1g3v3833830, Lj1g3v3902910, Lj1g3v3918090, Lj1g3v3932460, Lj1g3v3932480, Lj1g3v4048440, Lj1g3v4093380, Lj1g3v4141670, Lj1g3v4203440, Lj1g3v4328790, Lj1g3v4340050, Lj1g3v4404340, Lj1g3v4407580, Lj1g3v4446650, Lj1g3v4515570, Lj1g3v4554560, Lj1g3v4554570, Lj1g3v4565030, Lj1g3v4565040, Lj1g3v4578560, Lj1g3v4668250, Lj1g3v4703030, Lj1g3v4714080, Lj1g3v4717250, Lj1g3v4730380,
Lj1g3v4742460, Lj1g3v4753020, Lj1g3v4753030, Lj1g3v4753050, Lj1g3v4753060, Lj1g3v4753080, Lj1g3v4764230, Lj1g3v4764370, Lj1g3v4916320, Lj1g3v4916380, Lj1g3v4918610, Lj1g3v4955400, Lj1g3v4957560, Lj1g3v4959940, Lj1g3v4998460, Lj1g3v5021220, Lj1g3v5034930, Lj1g3v5035060, Lj1g3v5060500, Lj1g3v5060660, Lj2g3v0146670, Lj2g3v0156870, Lj2g3v0167110, Lj2g3v0344990, Lj2g3v0345000,
Lj2g3v0345020, Lj2g3v0345060, Lj2g3v0415210, Lj2g3v0435600, Lj2g3v0473860, Lj2g3v0534710, Lj2g3v0604110, Lj2g3v0609630, Lj2g3v0609640, Lj2g3v0621490, Lj2g3v0621600, Lj2g3v0661380, Lj2g3v0661570, Lj2g3v0661670, Lj2g3v0677960, Lj2g3v0690100, Lj2g3v0690230, Lj2g3v0690300, Lj2g3v0690310, Lj2g3v0739590, Lj2g3v0878890, Lj2g3v0933930, Lj2g3v1014400, Lj2g3v1057000, Lj2g3v1069200,
Lj2g3v1277530, Lj2g3v1366050, Lj2g3v1368190, Lj2g3v1415010, Lj2g3v1436860, Lj2g3v1436870, Lj2g3v1437110, Lj2g3v1457600, Lj2g3v1468390, Lj2g3v1485060, Lj2g3v1549690, Lj2g3v1550520, Lj2g3v1645520, Lj2g3v1647770, Lj2g3v1647780, Lj2g3v1648040, Lj2g3v1649200, Lj2g3v1659410, Lj2g3v1659420, Lj2g3v1659430, Lj2g3v1695210, Lj2g3v1758490, Lj2g3v1768680, Lj2g3v1816230, Lj2g3v1816240,
Lj2g3v1863480, Lj2g3v1863490, Lj2g3v1877700, Lj2g3v1903410, Lj2g3v1929900, Lj2g3v1966140, Lj2g3v1986460, Lj2g3v1988760, Lj2g3v2001950, Lj2g3v2001960, Lj2g3v2002010, Lj2g3v2002360, Lj2g3v2002610, Lj2g3v2002700, Lj2g3v2016220, Lj2g3v2017500, Lj2g3v2088420, Lj2g3v2089510, Lj2g3v2089770, Lj2g3v2089780, Lj2g3v2125400, Lj2g3v2125410, Lj2g3v2171700, Lj2g3v2183240, Lj2g3v2197700,
Lj2g3v2303770, Lj2g3v2537560, Lj2g3v2612000, Lj2g3v2624100, Lj2g3v2647220, Lj2g3v2647230, Lj2g3v2704420, Lj2g3v2771280, Lj2g3v2904560, Lj2g3v2947490, Lj2g3v2948510, Lj2g3v2971700, Lj2g3v3007500, Lj2g3v3007540, Lj2g3v3071920, Lj2g3v3072930, Lj2g3v3072940, Lj2g3v3126720, Lj2g3v3209620, Lj2g3v3224240, Lj2g3v3224520, Lj2g3v3260150, Lj2g3v3314550, Lj2g3v3314560, Lj3g3v0002140,
Lj3g3v0017520, Lj3g3v0115900, Lj3g3v0211950, Lj3g3v0275840, Lj3g3v0305850, Lj3g3v0336720, Lj3g3v0338910, Lj3g3v0420560, Lj3g3v0564960, Lj3g3v0642440, Lj3g3v0681810, Lj3g3v0681820, Lj3g3v0681830, Lj3g3v0708090, Lj3g3v0718720, Lj3g3v0766040, Lj3g3v0937700, Lj3g3v0938040, Lj3g3v0938180, Lj3g3v0950480, Lj3g3v0965920, Lj3g3v1061480, Lj3g3v1101630, Lj3g3v1113010, Lj3g3v1113090,
Lj3g3v1113650, Lj3g3v1238820, Lj3g3v1295710, Lj3g3v1297190, Lj3g3v1382540, Lj3g3v1382550, Lj3g3v1421890, Lj3g3v1541280, Lj3g3v1631810, Lj3g3v1729000, Lj3g3v1866040, Lj3g3v2058580, Lj3g3v2062690, Lj3g3v2173750, Lj3g3v2173770, Lj3g3v2286520, Lj3g3v2286530, Lj3g3v2309770, Lj3g3v2315250, Lj3g3v2340930, Lj3g3v2340940, Lj3g3v2340960, Lj3g3v2341000, Lj3g3v2414300, Lj3g3v2453370,
Lj3g3v2484080, Lj3g3v2575570, Lj3g3v2576830, Lj3g3v2613490, Lj3g3v2658820, Lj3g3v2658830, Lj3g3v2661970, Lj3g3v2722640, Lj3g3v2737440, Lj3g3v2809240, Lj3g3v2809250, Lj3g3v2809400, Lj3g3v2809890, Lj3g3v2851180, Lj3g3v2923200, Lj3g3v2995680, Lj3g3v3056700, Lj3g3v3082290, Lj3g3v3085960, Lj3g3v3087290, Lj3g3v3235420, Lj3g3v3237860, Lj3g3v3237870, Lj3g3v3376350, Lj3g3v3527060,
Lj3g3v3527240, Lj3g3v3639640, Lj3g3v3678800, Lj4g3v0072250, Lj4g3v0072260, Lj4g3v0072280, Lj4g3v0072300, Lj4g3v0072320, Lj4g3v0072330, Lj4g3v0109440, Lj4g3v0149060, Lj4g3v0211250, Lj4g3v0213360, Lj4g3v0213390, Lj4g3v0213420, Lj4g3v0213440, Lj4g3v0213480, Lj4g3v0213500, Lj4g3v0213510, Lj4g3v0338470, Lj4g3v0385870, Lj4g3v0451040, Lj4g3v0451050, Lj4g3v0473750, Lj4g3v0473780,
Lj4g3v0473790, Lj4g3v0483990, Lj4g3v0484000, Lj4g3v0484030, Lj4g3v0484040, Lj4g3v0484050, Lj4g3v0484170, Lj4g3v0484200, Lj4g3v0484210, Lj4g3v0573940, Lj4g3v0586770, Lj4g3v0588830, Lj4g3v0654220, Lj4g3v0654250, Lj4g3v0654260, Lj4g3v0684220, Lj4g3v0686560, Lj4g3v0805600, Lj4g3v0816850, Lj4g3v0866430, Lj4g3v0866440, Lj4g3v0867540, Lj4g3v0867550, Lj4g3v0912460, Lj4g3v0961060,
Lj4g3v0985720, Lj4g3v0986760, Lj4g3v0987830, Lj4g3v1108210, Lj4g3v1248000, Lj4g3v1273630, Lj4g3v1273640, Lj4g3v1273690, Lj4g3v1314940, Lj4g3v1314950, Lj4g3v1314960, Lj4g3v1330230, Lj4g3v1330670, Lj4g3v1376880, Lj4g3v1389080, Lj4g3v1389530, Lj4g3v1399880, Lj4g3v1440920, Lj4g3v1597070, Lj4g3v1697590, Lj4g3v1774660, Lj4g3v1881830, Lj4g3v1881840, Lj4g3v1983350, Lj4g3v2017240,
Lj4g3v2020470, Lj4g3v2093720, Lj4g3v2094900, Lj4g3v2094910, Lj4g3v2095020, Lj4g3v2120330, Lj4g3v2121650, Lj4g3v2139340, Lj4g3v2139350, Lj4g3v2139380, Lj4g3v2139390, Lj4g3v2140110, Lj4g3v2140120, Lj4g3v2140270, Lj4g3v2227930, Lj4g3v2265220, Lj4g3v2265230, Lj4g3v2313520, Lj4g3v2376260, Lj4g3v2400980, Lj4g3v2489520, Lj4g3v2629900, Lj4g3v2655240, Lj4g3v2691910, Lj4g3v2742910,
Lj4g3v2742930, Lj4g3v2820240, Lj4g3v2860640, Lj4g3v2973670, Lj4g3v2977930, Lj4g3v3002720, Lj4g3v3014660, Lj4g3v3018410, Lj4g3v3019490, Lj4g3v3095010, Lj4g3v3099310, Lj4g3v3110660, Lj4g3v3111700, Lj4g3v3113520, Lj4g3v3113530, Lj4g3v3114060, Lj4g3v3114360, Lj4g3v3114410, Lj4g3v3114470, Lj4g3v3114590, Lj4g3v3114870, Lj4g3v3115040, Lj5g3v0082990, Lj5g3v0089470, Lj5g3v0089490,
Lj5g3v0105980, Lj5g3v0106000, Lj5g3v0106010, Lj5g3v0106020, Lj5g3v0279060, Lj5g3v0296180, Lj5g3v0308670, Lj5g3v0308690, Lj5g3v0308890, Lj5g3v0308950, Lj5g3v0308960, Lj5g3v0308970, Lj5g3v0308990, Lj5g3v0309000, Lj5g3v0309010, Lj5g3v0409310, Lj5g3v0422430, Lj5g3v0444870, Lj5g3v0473560, Lj5g3v0528870, Lj5g3v0540100, Lj5g3v0614610, Lj5g3v0614620, Lj5g3v0642690, Lj5g3v0642700,
Lj5g3v0642730, Lj5g3v0642740, Lj5g3v0642840, Lj5g3v0658330, Lj5g3v0706550, Lj5g3v0724630, Lj5g3v0845600, Lj5g3v0845680, Lj5g3v0855750, Lj5g3v0855760, Lj5g3v0855780, Lj5g3v0855790, Lj5g3v0855810, Lj5g3v0942000, Lj5g3v0977410, Lj5g3v0998690, Lj5g3v1014570, Lj5g3v1097070, Lj5g3v1117270, Lj5g3v1176670, Lj5g3v1207810, Lj5g3v1207920, Lj5g3v1207940, Lj5g3v1207950, Lj5g3v1207960,
Lj5g3v1427930, Lj5g3v1453360, Lj5g3v1498060, Lj5g3v1530070, Lj5g3v1533330, Lj5g3v1598310, Lj5g3v1602280, Lj5g3v1699300, Lj5g3v1701500, Lj5g3v1864520, Lj5g3v1872980, Lj5g3v1927350, Lj5g3v1949730, Lj5g3v1958050, Lj5g3v1962290, Lj5g3v2027130, Lj5g3v2027260, Lj5g3v2045240, Lj5g3v2045340, Lj5g3v2060740, Lj5g3v2088280, Lj5g3v2112080, Lj5g3v2179810, Lj5g3v2179820, Lj5g3v2183640,
Lj5g3v2246110, Lj5g3v2258500, Lj5g3v2259680, Lj5g3v2259690, Lj5g3v2288970, Lj5g3v2290060, Lj5g3v2292630, Lj6g3v0434010, Lj6g3v0466660, Lj6g3v0468290, Lj6g3v0468400, Lj6g3v0484060, Lj6g3v0522780, Lj6g3v0597010, Lj6g3v0740000, Lj6g3v0740010, Lj6g3v0856580, Lj6g3v0919900, Lj6g3v1088790, Lj6g3v1088810, Lj6g3v1126350, Lj6g3v1239590, Lj6g3v1270790, Lj6g3v1302950, Lj6g3v1302980,
Lj6g3v1318460, Lj6g3v1318490, Lj6g3v1318500, Lj6g3v1415830, Lj6g3v1693300, Lj6g3v1693310, Lj6g3v1693330, Lj6g3v1693350, Lj6g3v1693370, Lj6g3v1693380, Lj6g3v1879920, Lj6g3v1885540, Lj6g3v1915640, Lj6g3v1915650, Lj6g3v1934010, Lj6g3v1968090, Lj6g3v2043020, Lj6g3v2192070, Lj6g3v2192090, Lj6g3v2218500, Lj6g3v2274780
